Oryza sativa japonica: enzymatic reactions outside pathways, EC 3.5

Source: OryzaCyc

Reactions:
- aminomethylpyrimidine + H2O => 4-amino-2-methyl-5-pyrimidinemethanol + ammonium (EC 3.5.99.2; RXN-12613)
   enzyme: aminopyrimidine aminohydrolase, encoded by Os08g0566000, Os03g0306900
- a monoamide of a dicarboxylate + H2O => a dicarboxylate + ammonium (EC 3.5.1.3; OMEGA-AMIDASE-RXN)
   enzyme: omega-amidase, encoded by Os03g0175600, Os06g0206000
- adenosine + H2O + H+ => inosine + ammonium (EC 3.5.4.4; ADENODEAMIN-RXN)
   enzyme: adenosine deaminase, encoded by Os07g0661000
- dopamine + (4-hydroxyphenyl)acetaldehyde => H2O + (S)-norcoclaurine (EC 3.5.99.14; S-NORLAUDANOSOLINE-SYNTHASE-RXN)
   enzyme: (S)-norcoclaurine synthase, encoded by Os09g0353400, Os03g0856000, Os10g0558200, Os01g0352100, Os10g0559400, Os10g0558900, Os01g0351800, Os09g0354100, Os10g0558400, Os10g0559200, Os10g0559500, Os03g0439500, Os10g0558700, Os09g0354300, Os10g0558750
- H2O + (R)-mandelamide <=> ammonium + (R)-mandelate (EC 3.5.1.86; 3.5.1.86-RXN)
   enzyme: mandelamide amidase, encoded by Os04g0185000, Os04g0182900
- H2O + formamide => ammonium + formate (EC 3.5.1.49; FORMAMIDASE-RXN)
   enzyme: formamidase, encoded by Os01g0764900
- an N-(long-chain-acyl)ethanolamine + H2O => a long-chain fatty acid + ethanolamine (EC 3.5.1.60; 3.5.1.60-RXN)
   enzyme: N-(long-chain-acyl)ethanolamine deacylase, encoded by Os12g0169000, Os11g0170000, Os04g0102700
- α-acetyldigitoxin + H2O => digitoxin + acetate + H+ (EC 3.5.1; RXN-20979)
   enzyme: enzyme, encoded by Os01g0329900, Os06g0160200
- a β-lactam + H2O => a substituted β-amino acid + H+ (EC 3.5.2.6; BETA-LACTAMASE-RXN)
   enzyme: beta-lactamase, encoded by Os08g0107600, Os09g0397900, Os01g0881400, Os01g0783400
- an N-acyl-L-aspartate + H2O => L-aspartate + a carboxylate (EC 3.5.1.15; ASPARTOACYLASE-RXN)
   enzyme: aspartoacylase, encoded by Os07g0118900
- oleamide + H2O => oleate + ammonium (EC 3.5.1.99; RXN-10756)
   enzyme: fatty acid amide hydrolase, encoded by Os12g0169000, Os11g0170000, Os04g0102700
- a 6-(N-acetyl-α-D-glucosaminyl)-1-phosphatidyl-1D-myo-inositol + H2O => a 6-(α-D-glucosaminyl)-1-phosphatidyl-1D-myo-inositol + acetate (EC 3.5.1.89; 3.1.1.69-RXN)
   enzyme: N-acetylglucosaminylphosphatidylinositol deacetylase, encoded by Os04g0678800
- 3,4-dihydroxybenzaldehyde + tyramine + Donor-H2 => norbelladine + H2O + Acceptor + H+ (EC 3.5.99; RXN-23793)
   enzyme: enzyme, encoded by Os04g0593400, Os04g0593500
- H+ + dCMP + H2O => ammonium + dUMP (EC 3.5.4.12; DCMP-DEAMINASE-RXN)
   enzyme: dCMP deaminase, encoded by Os01g0765000
- N-formyl-L-kynurenine + H2O => L-kynurenine + formate + H+ (EC 3.5.1.9; ARYLFORMAMIDASE-RXN)
   enzyme: arylformamidase, encoded by Os09g0110300, Os06g0638700, Os08g0319900, Os02g0187100
- a nitrile + 2 H2O => a carboxylate + ammonium (EC 3.5.5.1; 3.5.5.1-RXN)
   enzyme: nitrilase, encoded by Os02g0635200, Os02g0635000, Os04g0584800
- 2'-deoxyadenosine + H2O + H+ => 2'-deoxyinosine + ammonium (EC 3.5.4.4; ADDALT-RXN)
   enzyme: adenosine deaminase, encoded by Os07g0661000
- an N-terminal L-asparaginyl-[protein] + H2O => an N-terminal L-aspartyl-[protein] + ammonium (EC 3.5.1.121; RXN-17849)
   enzyme: protein N-terminal asparagine amidohydrolase, encoded by Os06g0618150
- (indol-3-yl)acetonitrile + 2 H2O => (indol-3-yl)acetate + ammonium (EC 3.5.5.1; RXN-1404)
   enzyme: nitrilase, encoded by Os02g0635000
- an N-acylsphingosine + H2O => sphingosine + a fatty acid (EC 3.5.1.23; CERAMIDASE-RXN)
   enzyme: ceramidase, encoded by Os01g0210400, Os01g0304300, Os03g0769050, Os03g0698900, Os01g0749100, Os01g0624000, Os06g0724300, Os05g0531500
- an aliphatic nitrile + 2 H2O <=> a carboxylate + ammonium (EC 3.5.5.7; 3.5.5.7-RXN)
   enzyme: aliphatic nitrilase, encoded by Os04g0584800
- UDP-3-O-[(3R)-3-hydroxyacyl]-N-acetyl-α-D-glucosamine + H2O => UDP-3-O-[(3R)-3-hydroxyacyl]-α-D-glucosamine + acetate (EC 3.5.1.108; RXN-22481)
   enzyme: UDP-3-O-acyl-N-acetylglucosamine deacetylase, encoded by Os03g0223900
- a jasmonoyl-L-amino acid + H2O => a jasmonate + an L-amino acid (EC 3.5.1.127; RXN-18493)
   enzyme: jasmonoyl-L-amino acid hydrolase, encoded by Os06g0691400, Os03g0836800, Os04g0521800, Os01g0560000, Os01g0706900, Os07g0249700, Os07g0249800
- a mercapturate + H2O => an L-cysteine-S-conjugate + acetate (EC 3.5.1.14, 3.5.1.114; RXN-13684)
   enzyme: N-acyl-aliphatic-L-amino acid amidohydrolase, encoded by Os08g0511900, Os06g0210200
- 4-(γ-L-glutamylamino)butanoate + H2O => L-glutamate + 4-aminobutanoate (EC 3.5.1.94; RXN0-3942)
   enzyme: gamma-glutamyl-gamma-aminobutyrate hydrolase, encoded by Os01g0138800
- tryptamine + secologanin => 3-α(S)-strictosidine + H2O (EC 3.5.99.13; STRICTOSIDINE-SYNTHASE-RXN)
   enzyme: strictosidine synthase, encoded by Os10g0543500, Os07g0614000, Os03g0750700, Os03g0263600
- an N-terminal L-glutaminyl-[protein] + H2O => an N-terminal L-glutamyl-[protein] + ammonium (EC 3.5.1.122; RXN-17879)
   enzyme: protein N-terminal glutamine amidohydrolase, encoded by Os05g0387900
- anandamide + H2O => arachidonate + ethanolamine (EC 3.5.1.99; RXN6666-2)
   enzyme: fatty acid amide hydrolase, encoded by Os12g0169000, Os11g0170000, Os04g0102700
- (+)-7-epi-jasmonoyl-L-isoleucine + H2O => (+)-7-epi-jasmonate + L-isoleucine (EC 3.5.1.127; RXN-18484)
   enzyme: jasmonoyl-L-amino acid hydrolase, encoded by Os06g0691400, Os01g0560000, Os07g0249700
- a [protein]-N4-(N-acetyl-β-D-glucosaminyl)-L-asparagine + H2O => N-acetyl-β-glucosaminylamine + a [protein]-L-aspartate + H+ (EC 3.5.1.52; 3.5.1.52-RXN)
   enzyme: peptide-N(4)-(N-acetyl-beta-glucosaminyl)asparagine amidase, encoded by Os07g0497400, Os01g0208400, Os01g0207600, Os05g0395000, Os01g0207400, Os01g0207200
- linuron + H2O => N,O-dimethylhydroxylamine + CO2 + 3,4-dichloroaniline (EC 3.5.1; RXN-15526)
   enzyme: enzyme, encoded by Os01g0952700
- an N-methoxy-N-methyl-N'-phenylurea compound + H2O => N,O-dimethylhydroxylamine + CO2 + 3,4-disubstituted-aniline (EC 3.5.1, 3.5.1; RXN-21351)
   enzyme: enzyme, encoded by Os01g0952700
- H2O + a monocarboxylic acid amide => a monocarboxylate + ammonium (EC 3.5.1.4; AMIDASE-RXN)
   enzyme: amidase, encoded by Os04g0118100, Os04g0184801, Os05g0542200, Os04g0117900
- an N-acylated aliphatic-L-amino acid + H2O => a carboxylate + an aliphatic L-amino acid (EC 3.5.1.14; AMINOACYLASE-RXN)
   enzyme: N-acyl-aliphatic-L-amino acid amidohydrolase, encoded by Os08g0511900, Os06g0210200
- N-(4-oxoglutaryl)-L-cysteinylglycine + H2O => 2-oxoglutarate + L-cysteinylglycine (EC 3.5.1.128; RXN-18696)
   enzyme: deaminated glutathione amidase, encoded by Os12g0502500
